Organism: Bos taurus

Inferred computationally, by protein orthology, from the curated human pathway; names of forms and residue numbers follow that pathway's proteins.

Steps, following the curated links (steps without a link are placed after those that make their inputs):

Reaction 1: L-Glutamine transport into neurons
L-Gln [extracellular region] + Na+ [extracellular region] => Na+ [cytosol] + L-Gln [cytosol]
Enzyme or catalyst: SLC38A2 [plasma membrane], amino acid transmembrane transporter activity
Where:
  L-Gln = L-glutamine zwitterion
Evidence (PubMed): 11756489, 16616430

Reaction 2: glutamine + H2O => glutamate + NH4+ (GLS)
L-Gln + H2O => NH4+ + L-Glu
Compartment: mitochondrial matrix
Enzyme or catalyst: GLS dimers, glutaminase activity (EC 3.5.1.2)
Where:
  L-Glu = L-glutamate(1-)
  GLS dimers = any of GLS dimer, GLS2 dimer
  GLS dimer = complex of 2 F1MM79
  GLS2 dimer = complex of 2 GLS2
Evidence (PubMed): 11015561, 10620514, 3214421
Follows, from another pathway: Glutamine transport from astrocytes
Followed by: step 3
Leads on, in another pathway, to: L-glutamate + L-glutamate 5-semialdehyde => 2-oxoglutarate + L-ornithine; H2O + L-glutamate + NAD(+) => 2-oxoglutarate + H(+) + NADH + NH4(+); ATP + H(+) + L-glutamate + NADPH => ADP + L-glutamate 5-semialdehyde + NADP(+) + phosphate; GOT2 transaminates OA and L-Glu

Reaction 3: L-Glutamate loading of synaptic vesicle
L-Glu + Empty Glutamate Synaptic Vesicle => Glutamate loaded synaptic vesicle
Compartment: cytosol
Enzyme or catalyst: Empty Glutamate Synaptic Vesicle, L-glutamate transmembrane transporter activity (active unit: SLC17A7)
Where:
  Empty Glutamate Synaptic Vesicle = complex of RAB3A, SLC17A7, VAMP2, SYT1
  Glutamate loaded synaptic vesicle = complex of RAB3A, L-Glutamate, SLC17A7, VAMP2, SYT1
Evidence (PubMed): 18215623, 11001057
Follows, from another pathway: 2-oxoglutarate + L-valine => 3-methyl-2-oxobutanoate + L-glutamate
Followed by: step 4
Leads on, in another pathway, to: Acetylcholine synaptic vesicle docking and priming

Reaction 4: Glutamate synaptic vesicle docking and priming
RIMS1:UNC13B:BZRAP1:Alpha-liprin [plasma membrane] + Glutamate loaded synaptic vesicle [cytosol] + SNAP25 {S-palmitoyl-L-cysteine at 85, S-palmitoyl-L-cysteine at 88, S-palmitoyl-L-cysteine at 90, S-palmitoyl-L-cysteine at 92} [plasma membrane] + CPLX1 [cytosol] + STXBP1-1 [cytosol] + STX1A [plasma membrane] => Docked Glutamate Loaded Synaptic Vesicle [plasma membrane]
Enzyme or catalyst: Glutamate loaded synaptic vesicle [cytosol], SNARE binding
Activated by: UNC13B [cytosol]
Where:
  RIMS1:UNC13B:BZRAP1:Alpha-liprin = complex of UNC13B, Ghost homologue of BZRAP1, Alpha-liprins, RIMS1
  Alpha-liprins = any of PPFIA1, PPFIA2, PPFIA3, PPFIA4
  Docked Glutamate Loaded Synaptic Vesicle = complex of RIMS1:UNC13B:BZRAP1:Alpha-liprin, Glutamate loaded synaptic vesicle, SNAP25 {S-palmitoyl-L-cysteine at 85, S-palmitoyl-L-cysteine at 88, S-palmitoyl-L-cysteine at 90, S-palmitoyl-L-cysteine at 92}, CPLX1, STXBP1-1, STX1A
Evidence (PubMed): 17989281, 10440375, 17301226, 15935055, 9701566
Followed by: step 5

Reaction 5: Release of L-Glutamate at the synapse
Docked Glutamate Loaded Synaptic Vesicle [plasma membrane] + Ca2+ [cytosol] => RIMS1:UNC13B:BZRAP1:Alpha-liprin [plasma membrane] + SNARE complex:Ca2+ [plasma membrane] + SLC17A7 [plasma membrane] + L-Glu [extracellular region] + SYT1 [plasma membrane] + CPLX1 [cytosol] + RAB3A [plasma membrane] + STXBP1-1 [cytosol]
Enzyme or catalyst: Docked Glutamate Loaded Synaptic Vesicle [plasma membrane], SNARE binding
Activated by: Ca2+ [cytosol]
Where:
  SNARE complex:Ca2+ = complex of SNARE complex, Ca2+
  SNARE complex = complex of VAMP2, SNAP25 {S-palmitoyl-L-cysteine at 85, S-palmitoyl-L-cysteine at 88, S-palmitoyl-L-cysteine at 90, S-palmitoyl-L-cysteine at 92}, STX1A
Evidence (PubMed): 17891149, 12519779, 17478680, 16990140
Follows, from another pathway: Ca2+ influx through voltage gated Ca2+ channels
Followed by: step 6
Leads on, in another pathway, to: Ca impermeable AMPA receptor ligand binding; Edited Kainate Receptor binds glutamate

Reaction 6: L-Glutamate uptake by neurons
H+ [extracellular region] + K+ [cytosol] + L-Glu [extracellular region] + 3 Na+ [extracellular region] => K+ [extracellular region] + 3 Na+ [cytosol] + L-Glu [cytosol] + H+ [cytosol]
Enzyme or catalyst: EAATs [plasma membrane], high-affinity L-glutamate transmembrane transporter activity
Inhibited by: ARL6IP5 [cytosol]
Where:
  EAATs = any of SLC1A3, SLC1A2, SLC1A1, SLC1A6, SLC1A7
Evidence (PubMed): 24578174, 16116111, 11242046
Followed by: step 3

Genes (23): ARL6IP5, CPLX1, F1MM79, GLS2, PPFIA1, PPFIA2, PPFIA3, PPFIA4, RAB3A, RIMS1, SLC17A7, SLC1A1, SLC1A2, SLC1A3, SLC1A6, SLC1A7, SLC38A2, SNAP25, STX1A, STXBP1, SYT1, UNC13B, VAMP2

These steps make up the pathway: Glutamate Neurotransmitter Release Cycle
Reactome R-BTA-210500; GO: neurotransmitter transport (GO:0006836)

Parent pathway: Neurotransmitter release cycle

Evidence (PubMed): 16704978, 10440375, 8825650, 11001057, 17478680, 16990140, 9701566